Organism: Arabidopsis thaliana
Source: MapMan bin assignment (PLAZA 5.0)

Genes assigned to this bin (1):
- PEX22 (peroxin 22)

MapMan bin: Protein translocation > peroxisome > importomer translocation system > receptor monoubiquitination system > membrane anchor component Pex22
Identifier: 23.4.1.3.3
Parent bin: Protein translocation > peroxisome > importomer translocation system > receptor monoubiquitination system
